# Thiamine metabolism - Marinobacter nanhaiticus
KEGG pathway mnk00730
Organism: Marinobacter nanhaiticus (Prokaryotes > Bacteria > other Gammaproteobacteria > Marinobacter)
The steps and any description are KEGG's general ones. This genome's genes are matched to them by orthology.
Only part of this genome's gene assignments is listed here.
Class: Metabolism > Metabolism of cofactors and vitamins

Thiamine biosynthesis, archaea, AIR (+ NAD+) => TMP/TPP (module M00896, partly present):
(1) Glycine + NAD+ => ADP-5-ethyl-4-methylthiazole-2-carboxylate. Reaction R12026.
(2) ADP-5-ethyl-4-methylthiazole-2-carboxylate => 2-(2-Carboxy-4-methylthiazol-5-yl)ethyl phosphate. Reaction R10711.
(3) New starting compound: Aminoimidazole ribotide => 4-Amino-2-methyl-5-(phosphooxymethyl)pyrimidine. Aminoimidazole ribotide + S-Adenosyl-L-methionine <=> 4-Amino-2-methyl-5-(phosphooxymethyl)pyrimidine + 5'-Deoxyadenosine + L-Methionine + Formate + CO (R03472, EC 4.1.99.17). Catalysed by phosphomethylpyrimidine synthase: thiC (RE428_09390).
(4) 4-Amino-2-methyl-5-(phosphooxymethyl)pyrimidine => 4-Amino-5-hydroxymethyl-2-methylpyrimidine diphosphate. Reaction R04509.
(5) 4-Amino-5-hydroxymethyl-2-methylpyrimidine diphosphate + 2-(2-Carboxy-4-methylthiazol-5-yl)ethyl phosphate => Thiamin monophosphate. 4-Amino-5-hydroxymethyl-2-methylpyrimidine diphosphate + 2-(2-Carboxy-4-methylthiazol-5-yl)ethyl phosphate <=> Thiamin monophosphate + Diphosphate + CO2 (R10712, EC 2.5.1.3). Catalysed by thiamine-phosphate pyrophosphorylase: thiE (RE428_08370).
(6) Thiamin monophosphate => Thiamin diphosphate. ATP + Thiamin monophosphate <=> ADP + Thiamin diphosphate (R00617, EC 2.7.4.16). Catalysed by thiamine-monophosphate kinase: thiL (RE428_09810).

Further reactions:
Adenylyl-[sulfur-carrier protein] => Thiocarboxy-[sulfur-carrier protein]. [Enzyme]-S-sulfanylcysteine + Adenylyl-[sulfur-carrier protein] + Reduced acceptor <=> AMP + Thiocarboxy-[sulfur-carrier protein] + [Enzyme]-cysteine + Acceptor (R07461, EC 2.8.1.4). Catalysed by tRNA uracil 4-sulfurtransferase: thiI (RE428_46160).
Thiamin monophosphate => Thiamine. Thiamin monophosphate + H2O <=> Thiamine + Orthophosphate (R02135, EC 3.1.3.100). Catalysed by ribosome biogenesis GTPase / thiamine phosphate phosphatase: rsgA (RE428_16820).
4-Amino-5-hydroxymethyl-2-methylpyrimidine diphosphate + 4-Methyl-5-(2-phosphooxyethyl)thiazole => Thiamin monophosphate. 4-Amino-5-hydroxymethyl-2-methylpyrimidine diphosphate + 4-Methyl-5-(2-phosphooxyethyl)thiazole <=> Diphosphate + Thiamin monophosphate (R03223, EC 2.5.1.3). Catalysed by thiamine-phosphate pyrophosphorylase: thiE.
Thiamin diphosphate => Thiamin monophosphate. Thiamin diphosphate + H2O <=> Thiamin monophosphate + Orthophosphate (R00615, EC 3.6.1.-). Catalysed by ribosome biogenesis GTPase / thiamine phosphate phosphatase: rsgA.
Thiamin diphosphate => Thiamin triphosphate. Thiamin diphosphate + ADP <=> Thiamin triphosphate + AMP (R11319, EC 2.7.4.3). Catalysed by adenylate kinase: adk (RE428_34840).
D-Glyceraldehyde 3-phosphate + Pyruvate => 1-Deoxy-D-xylulose 5-phosphate. Pyruvate + D-Glyceraldehyde 3-phosphate <=> 1-Deoxy-D-xylulose 5-phosphate + CO2 (R05636, EC 2.2.1.7). Catalysed by 1-deoxy-D-xylulose-5-phosphate synthase: dxs (RE428_36800).
[Enzyme]-cysteine + L-Cysteine => [Enzyme]-S-sulfanylcysteine. [Enzyme]-cysteine + L-Cysteine <=> [Enzyme]-S-sulfanylcysteine + L-Alanine (R07460, EC 2.8.1.7). Catalysed by cysteine desulfurase: iscS (RE428_21900).
